Organism: Vreelandella rituensis. Proteins placed by automatic annotation (unreviewed entries).

Member: pyruvate, water dikinase (EC 2.7.9.2). Genes: DU506_18545 (A0A368TP42), DU506_13860 (A0A368TW62)
  pyruvate + ATP + H2O = phosphoenolpyruvate + AMP + phosphate + 2 H(+) [RHEA:11364]
Member: glucose-6-phosphate isomerase (EC 5.3.1.9). Genes: pgi (DU506_15610, A0A368TT53)
  alpha-D-glucose 6-phosphate = beta-D-fructose 6-phosphate [RHEA:11816]
Member: triose-phosphate isomerase (EC 5.3.1.1). Genes: tpiA (DU506_18520, A0A368TPW9), tpiA (DU506_10070, A0A368U385)
  D-glyceraldehyde 3-phosphate = dihydroxyacetone phosphate [RHEA:18585]
Member: phosphoenolpyruvate carboxykinase (ATP) (EC 4.1.1.49). Genes: pckA (DU506_08555, A0A368U5L5)
  oxaloacetate + ATP = phosphoenolpyruvate + ADP + CO2 [RHEA:18617]

Pathway: gluconeogenesis (carbohydrate biosynthesis) in Vreelandella rituensis.
